Fatty acid degradation - Paracoccus pantotrophus
KEGG pathway ppan00071
Organism: Paracoccus pantotrophus (Prokaryotes > Bacteria > Alphaproteobacteria > Paracoccus)
Genes are placed on KEGG's reference pathway by orthology. The organism may not use every step.
Class: Metabolism > Lipid metabolism

## beta-Oxidation (module M00087, partly present)
Step 1: Palmitoyl-CoA => trans-Hexadec-2-enoyl-CoA. Palmitoyl-CoA + FAD <=> trans-Hexadec-2-enoyl-CoA + FADH2 (R01279, EC 1.3.8.7). Catalysed by acyl-CoA dehydrogenase: ESD82_10170.
Step 2: trans-Hexadec-2-enoyl-CoA <=> (S)-3-Hydroxyhexadecanoyl-CoA. (S)-3-Hydroxyhexadecanoyl-CoA <=> trans-Hexadec-2-enoyl-CoA + H2O (R04738, EC 4.2.1.17). Catalysed by 3-hydroxyacyl-CoA dehydrogenase / enoyl-CoA hydratase / 3-hydroxybutyryl-CoA epimerase: ESD82_07335.
Step 3: (S)-3-Hydroxyhexadecanoyl-CoA <=> 3-Oxopalmitoyl-CoA. (S)-3-Hydroxyhexadecanoyl-CoA + NAD+ <=> 3-Oxopalmitoyl-CoA + NADH + H+ (R04737, EC 1.1.1.35). Catalysed by 3-hydroxyacyl-CoA dehydrogenase / enoyl-CoA hydratase / 3-hydroxybutyryl-CoA epimerase: ESD82_07335; 3-hydroxyacyl-CoA dehydrogenase: ESD82_07060, ESD82_09545, ESD82_10360.
Step 4: 3-Oxopalmitoyl-CoA <=> Tetradecanoyl-CoA + Acetyl-CoA. Reaction R03991. No gene is listed for this step.
Step 5: Tetradecanoyl-CoA => trans-Tetradec-2-enoyl-CoA. Tetradecanoyl-CoA + FAD <=> trans-Tetradec-2-enoyl-CoA + FADH2 (R03990, EC 1.3.8.7). Catalysed by acyl-CoA dehydrogenase: ESD82_10170.
Step 6: trans-Tetradec-2-enoyl-CoA <=> (S)-3-Hydroxytetradecanoyl-CoA. (S)-3-Hydroxytetradecanoyl-CoA <=> trans-Tetradec-2-enoyl-CoA + H2O (R04740, EC 4.2.1.17). Catalysed by 3-hydroxyacyl-CoA dehydrogenase / enoyl-CoA hydratase / 3-hydroxybutyryl-CoA epimerase: ESD82_07335.
Step 7: (S)-3-Hydroxytetradecanoyl-CoA <=> 3-Oxotetradecanoyl-CoA. (S)-3-Hydroxytetradecanoyl-CoA + NAD+ <=> 3-Oxotetradecanoyl-CoA + NADH (R04739, EC 1.1.1.35). Catalysed by 3-hydroxyacyl-CoA dehydrogenase / enoyl-CoA hydratase / 3-hydroxybutyryl-CoA epimerase: ESD82_07335; 3-hydroxyacyl-CoA dehydrogenase: ESD82_07060, ESD82_09545, ESD82_10360.
Step 8: 3-Oxotetradecanoyl-CoA <=> Lauroyl-CoA + Acetyl-CoA. Reaction R03858. No gene is listed for this step.
Step 9: Lauroyl-CoA => 2-trans-Dodecenoyl-CoA. Lauroyl-CoA + FAD <=> 2-trans-Dodecenoyl-CoA + FADH2 (R03857, EC 1.3.8.7). Catalysed by acyl-CoA dehydrogenase: ESD82_10170.
Step 10: 2-trans-Dodecenoyl-CoA <=> (S)-3-Hydroxydodecanoyl-CoA. (S)-3-Hydroxydodecanoyl-CoA <=> 2-trans-Dodecenoyl-CoA + H2O (R04170, EC 4.2.1.17). Catalysed by 3-hydroxyacyl-CoA dehydrogenase / enoyl-CoA hydratase / 3-hydroxybutyryl-CoA epimerase: ESD82_07335.
Step 11: (S)-3-Hydroxydodecanoyl-CoA <=> 3-Oxododecanoyl-CoA. (S)-3-Hydroxydodecanoyl-CoA + NAD+ <=> 3-Oxododecanoyl-CoA + NADH + H+ (R04741, EC 1.1.1.35). Catalysed by 3-hydroxyacyl-CoA dehydrogenase / enoyl-CoA hydratase / 3-hydroxybutyryl-CoA epimerase: ESD82_07335; 3-hydroxyacyl-CoA dehydrogenase: ESD82_07060, ESD82_09545, ESD82_10360.
Step 12: 3-Oxododecanoyl-CoA <=> Decanoyl-CoA + Acetyl-CoA. Reaction R04742. No gene is listed for this step.
Step 13: Decanoyl-CoA => trans-Dec-2-enoyl-CoA. Decanoyl-CoA + FAD <=> trans-Dec-2-enoyl-CoA + FADH2 (R04754, EC 1.3.8.7). Catalysed by acyl-CoA dehydrogenase: ESD82_10170.
Step 14: trans-Dec-2-enoyl-CoA <=> (S)-Hydroxydecanoyl-CoA. (S)-Hydroxydecanoyl-CoA <=> trans-Dec-2-enoyl-CoA + H2O (R04744, EC 4.2.1.17). Catalysed by 3-hydroxyacyl-CoA dehydrogenase / enoyl-CoA hydratase / 3-hydroxybutyryl-CoA epimerase: ESD82_07335.
Step 15: (S)-Hydroxydecanoyl-CoA <=> 3-Oxodecanoyl-CoA. (S)-Hydroxydecanoyl-CoA + NAD+ <=> 3-Oxodecanoyl-CoA + NADH + H+ (R04743, EC 1.1.1.35). Catalysed by 3-hydroxyacyl-CoA dehydrogenase: ESD82_07060, ESD82_09545, ESD82_10360.
Step 16: 3-Oxodecanoyl-CoA <=> Octanoyl-CoA + Acetyl-CoA. Reaction R03778. No gene is listed for this step.
Step 17: Octanoyl-CoA => trans-Oct-2-enoyl-CoA. Octanoyl-CoA + FAD <=> trans-Oct-2-enoyl-CoA + FADH2 (R03777, EC 1.3.8.7). Catalysed by acyl-CoA dehydrogenase: ESD82_10170.
Step 18: trans-Oct-2-enoyl-CoA <=> (S)-3-Hydroxyoctanoyl-CoA. (S)-3-Hydroxyoctanoyl-CoA <=> trans-Oct-2-enoyl-CoA + H2O (R04746, EC 4.2.1.17). Catalysed by 3-hydroxyacyl-CoA dehydrogenase / enoyl-CoA hydratase / 3-hydroxybutyryl-CoA epimerase: ESD82_07335.
Step 19: (S)-3-Hydroxyoctanoyl-CoA <=> 3-Oxooctanoyl-CoA. (S)-3-Hydroxyoctanoyl-CoA + NAD+ <=> 3-Oxooctanoyl-CoA + NADH + H+ (R04745, EC 1.1.1.35). Catalysed by 3-hydroxyacyl-CoA dehydrogenase / enoyl-CoA hydratase / 3-hydroxybutyryl-CoA epimerase: ESD82_07335; 3-hydroxyacyl-CoA dehydrogenase: ESD82_07060, ESD82_09545, ESD82_10360.
Step 20: 3-Oxooctanoyl-CoA <=> Hexanoyl-CoA + Acetyl-CoA. Reaction R04747. No gene is listed for this step.
Step 21: Hexanoyl-CoA => trans-Hex-2-enoyl-CoA. Hexanoyl-CoA + FAD <=> trans-Hex-2-enoyl-CoA + FADH2 (R04751, EC 1.3.8.1, 1.3.8.7). Catalysed by butyryl-CoA dehydrogenase: ESD82_00110, ESD82_07960; acyl-CoA dehydrogenase: ESD82_10170.
Step 22: trans-Hex-2-enoyl-CoA <=> (S)-Hydroxyhexanoyl-CoA. (S)-Hydroxyhexanoyl-CoA <=> trans-Hex-2-enoyl-CoA + H2O (R04749, EC 4.2.1.17). Catalysed by 3-hydroxyacyl-CoA dehydrogenase / enoyl-CoA hydratase / 3-hydroxybutyryl-CoA epimerase: ESD82_07335.
Step 23: (S)-Hydroxyhexanoyl-CoA <=> 3-Oxohexanoyl-CoA. (S)-Hydroxyhexanoyl-CoA + NAD+ <=> 3-Oxohexanoyl-CoA + NADH + H+ (R04748, EC 1.1.1.35). Catalysed by 3-hydroxyacyl-CoA dehydrogenase / enoyl-CoA hydratase / 3-hydroxybutyryl-CoA epimerase: ESD82_07335; 3-hydroxyacyl-CoA dehydrogenase: ESD82_07060, ESD82_09545, ESD82_10360.
Step 24: 3-Oxohexanoyl-CoA <=> Butanoyl-CoA + Acetyl-CoA. Acetyl-CoA + Butanoyl-CoA <=> CoA + 3-Oxohexanoyl-CoA (R01177, EC 2.3.1.9). Catalysed by acetyl-CoA C-acetyltransferase: ESD82_00115, ESD82_07330, ESD82_09930, ESD82_10370, ESD82_10765, ESD82_17305.
Step 25: Butanoyl-CoA => Crotonoyl-CoA. Butanoyl-CoA + FAD <=> FADH2 + Crotonoyl-CoA (R01175, EC 1.3.8.1, 1.3.8.7). Catalysed by butyryl-CoA dehydrogenase: ESD82_00110, ESD82_07960; acyl-CoA dehydrogenase: ESD82_10170.
Step 26: Crotonoyl-CoA <=> (S)-3-Hydroxybutanoyl-CoA. (S)-3-Hydroxybutanoyl-CoA <=> Crotonoyl-CoA + H2O (R03026, EC 4.2.1.17). Catalysed by 3-hydroxyacyl-CoA dehydrogenase / enoyl-CoA hydratase / 3-hydroxybutyryl-CoA epimerase: ESD82_07335.
Step 27: (S)-3-Hydroxybutanoyl-CoA <=> Acetoacetyl-CoA. (S)-3-Hydroxybutanoyl-CoA + NAD+ <=> Acetoacetyl-CoA + NADH + H+ (R01975, EC 1.1.1.35). Catalysed by 3-hydroxyacyl-CoA dehydrogenase / enoyl-CoA hydratase / 3-hydroxybutyryl-CoA epimerase: ESD82_07335; 3-hydroxyacyl-CoA dehydrogenase: ESD82_07060, ESD82_09545, ESD82_10360.
Step 28: Acetoacetyl-CoA <=> Acetyl-CoA. 2 Acetyl-CoA <=> CoA + Acetoacetyl-CoA (R00238, EC 2.3.1.9). Catalysed by acetyl-CoA C-acetyltransferase: ESD82_00115, ESD82_07330, ESD82_09930, ESD82_10370, ESD82_10765, ESD82_17305.

## Further reactions
- Hexadecanoic acid <=> Palmitoyl-CoA. ATP + Hexadecanoic acid + CoA <=> AMP + Palmitoyl-CoA + Diphosphate (R01280, EC 6.2.1.3). Catalysed by long-chain-fatty-acid---CoA ligase: ESD82_21090.
- (S)-3-Hydroxybutanoyl-CoA <=> (R)-3-Hydroxybutanoyl-CoA (R03276, EC 5.1.2.3). Catalysed by 3-hydroxyacyl-CoA dehydrogenase / enoyl-CoA hydratase / 3-hydroxybutyryl-CoA epimerase: ESD82_07335.
- Glutaryl-CoA => Crotonoyl-CoA. Glutaryl-CoA + FAD <=> FADH2 + Crotonoyl-CoA + CO2 (R02487, EC 1.3.8.6). Catalysed by glutaryl-CoA dehydrogenase: ESD82_02535, ESD82_07050.
- Primary alcohol <=> Aldehyde. Primary alcohol + NAD+ <=> Aldehyde + NADH + H+ (R00623, EC 1.1.1.1). Catalysed by S-(hydroxymethyl)glutathione dehydrogenase / alcohol dehydrogenase: ESD82_21250; alcohol dehydrogenase, propanol-preferring: ESD82_03160, adhP (ESD82_19170).
- Aldehyde <=> Fatty acid. Aldehyde + NAD+ + H2O <=> Fatty acid + NADH + H+ (R00631, EC 1.2.1.3). Catalysed by aldehyde dehydrogenase (NAD+): ESD82_01215, ESD82_04355, ESD82_06295, ESD82_07835, ESD82_10485.
- Fatty acid => omega-Hydroxy fatty acid. Fatty acid + Oxygen + 2 Reduced rubredoxin + 2 H+ <=> omega-Hydroxy fatty acid + 2 Oxidized rubredoxin + H2O (R01347, EC 1.14.15.3). Catalysed by alkane 1-monooxygenase: ESD82_17470.
- Oxidized rubredoxin => Reduced rubredoxin. 2 Reduced rubredoxin + NAD+ + H+ <=> 2 Oxidized rubredoxin + NADH (R02000, EC 1.18.1.3). Catalysed by 3-phenylpropionate/trans-cinnamate dioxygenase ferredoxin reductase component: ESD82_08065, ESD82_18865.
- Reduced rubredoxin + Alkane => Primary alcohol + Oxidized rubredoxin. Alkane + 2 Reduced rubredoxin + Oxygen + 2 H+ <=> 2 Oxidized rubredoxin + Primary alcohol + H2O (R02281, EC 1.14.15.3). Catalysed by alkane 1-monooxygenase: ESD82_17470.

## Modules complete in this genome
- beta-Oxidation, acyl-CoA synthesis (M00086)
